A KEGG organism pathway
Organism: Lactiplantibacillus pentosus (Prokaryotes > Bacteria > Bacilli > Lactiplantibacillus)
Derived from the reference map by orthology, which does not show that the pathway is active here.

[Reactions]
L-Selenocysteine => L-Alanine + Hydrogen selenide. L-Selenocysteine + Reduced acceptor <=> Hydrogen selenide + L-Alanine + Acceptor (R03599, EC 4.4.1.16). Catalysed by cysteine desulfurase / selenocysteine lyase: BB562_10005.
Selenate => Adenylyl selenate. ATP + Selenate <=> Diphosphate + Adenylyl selenate (R04929, EC 2.7.7.4). Catalysed by sulfate adenylyltransferase: BB562_10420.
L-Selenocystathionine => Selenohomocysteine. L-Selenocystathionine + H2O <=> Selenohomocysteine + Ammonia + Pyruvate (R04941, EC 4.4.1.13). Catalysed by cysteine-S-conjugate beta-lyase: BB562_01135; cysteine-S-conjugate beta-lyase: BB562_03355, BB562_04030.
Selenohomocysteine => L-Selenomethionine. Selenohomocysteine + 5-Methyltetrahydropteroyltri-L-glutamate <=> L-Selenomethionine + Tetrahydropteroyltri-L-glutamate (R09365, EC 2.1.1.13, 2.1.1.14). Catalysed by 5-methyltetrahydropteroyltriglutamate--homocysteine methyltransferase: BB562_10430; methionine synthase / methylenetetrahydrofolate reductase (NADH): BB562_10435.
L-Selenomethionine => Selenomethionyl-tRNA(Met). ATP + L-Selenomethionine + tRNA(Met) <=> AMP + Diphosphate + Selenomethionyl-tRNA(Met) (R04773, EC 6.1.1.10). Catalysed by methionyl-tRNA synthetase: BB562_01945.
Selenite => Hydrogen selenide. Hydrogen selenide + 3 NADP+ + 3 H2O <=> Selenite + 3 NADPH + 5 H+ (R03596, EC 1.8.1.9). Catalysed by thioredoxin reductase (NADPH): BB562_13225.
Methylselenic acid => Methaneselenol. 2 NADPH + 2 H+ + Methylselenic acid <=> 2 NADP+ + 2 H2O + Methaneselenol (R09372, EC 1.8.1.9). Catalysed by thioredoxin reductase (NADPH): BB562_13225.

The pathway described above: Selenocompound metabolism - Lactiplantibacillus pentosus
KEGG pathway lpg00450
Class: Metabolism > Metabolism of other amino acids
